A KEGG organism pathway
Organism: Neisseria zalophi (Prokaryotes > Bacteria > Betaproteobacteria > Neisseria)
The steps and any description are KEGG's general ones. This genome's genes are matched to them by orthology.
Only part of this genome's gene assignments is listed here.

Reaction sequence 1 (genes listed for only part of it)
Step 1: L-Tyrosine <=> 3-(4-Hydroxyphenyl)pyruvate. L-Tyrosine + 2-Oxoglutarate <=> 3-(4-Hydroxyphenyl)pyruvate + L-Glutamate (R00734, EC 2.6.1.1, 2.6.1.57, 2.6.1.9). Catalysed by aspartate aminotransferase: D0T92_08030; histidinol-phosphate aminotransferase: D0T92_05300; aromatic-amino-acid transaminase: D0T92_07055.
Step 2: 3-(4-Hydroxyphenyl)pyruvate => Homogentisate. 3-(4-Hydroxyphenyl)pyruvate + Oxygen <=> Homogentisate + CO2 (R02521, EC 1.13.11.27). Catalysed by 4-hydroxyphenylpyruvate dioxygenase: hppD (D0T92_08770).
Step 3: Homogentisate => 4-Maleylacetoacetate. Reaction R02519.
Step 4: 4-Maleylacetoacetate => 4-Fumarylacetoacetate. Reaction R03181.
Step 5: 4-Fumarylacetoacetate => Acetoacetate + Fumarate. Acetoacetate + Fumarate <=> 4-Fumarylacetoacetate + H2O (R01364, EC 3.7.1.2). Catalysed by fumarylacetoacetate (FAA) hydrolase: D0T92_08755.

Further reactions
- 2,5-Dihydroxybenzoate => Maleylpyruvate. 2,5-Dihydroxybenzoate + Oxygen <=> Maleylpyruvate (R02656, EC 1.13.11.4). Catalysed by gentisate 1,2-dioxygenase: D0T92_10235.
- Maleylpyruvate <=> 3-Fumarylpyruvate (R03868, EC 5.2.1.4). Catalysed by maleylpyruvate isomerase: maiA (D0T92_10230).
- 3-Fumarylpyruvate => Pyruvate + Fumarate. 3-Fumarylpyruvate + H2O <=> Fumarate + Pyruvate (R01085, EC 3.7.1.20). Catalysed by fumarylpyruvate hydrolase: D0T92_10225.
- 4-Hydroxyphenylacetate => 3,4-Dihydroxyphenylacetate. 4-Hydroxyphenylacetate + Oxygen + NADH + H+ <=> 3,4-Dihydroxyphenylacetate + NAD+ + H2O (R02698, EC 1.14.14.9). Catalysed by flavin reductase (NADH): hpaC (D0T92_00275).
- 4-Hydroxyphenylacetaldehyde => 4-Hydroxyphenylethanol. 4-Hydroxyphenylethanol + NAD+ <=> 4-Hydroxyphenylacetaldehyde + NADH + H+ (R04304, EC 1.1.1.90). Catalysed by aryl-alcohol dehydrogenase: D0T92_01970.
- Succinate semialdehyde => Succinate. Succinate semialdehyde + NAD+ + H2O <=> Succinate + NADH + H+ (R00713, EC 1.2.1.16). Catalysed by succinate-semialdehyde dehydrogenase / glutarate-semialdehyde dehydrogenase: D0T92_10635.
- Succinate semialdehyde => Succinate. Succinate semialdehyde + NADP+ + H2O <=> Succinate + NADPH + H+ (R00714, EC 1.2.1.16, 1.2.1.79). Catalysed by succinate-semialdehyde dehydrogenase / glutarate-semialdehyde dehydrogenase: D0T92_10635.
- 3-Hydroxyphenylacetate => 3,4-Dihydroxyphenylacetate. 3-Hydroxyphenylacetate + Oxygen + NADH + H+ <=> 3,4-Dihydroxyphenylacetate + NAD+ + H2O (R03299, EC 1.14.14.9). Catalysed by flavin reductase (NADH): hpaC.
- 3,4-Dihydroxyphenylethyleneglycol <=> 3,4-Dihydroxymandelaldehyde. 3,4-Dihydroxyphenylethyleneglycol + NAD+ <=> 3,4-Dihydroxymandelaldehyde + NADH + H+ (R04880, EC 1.1.1.1). Catalysed by alcohol dehydrogenase: D0T92_08655.

This pathway is Tyrosine metabolism - Neisseria zalophi.
KEGG pathway nzl00350
Class: Metabolism > Amino acid metabolism
